Organism: Carpinus fangiana
Source: MapMan bin assignment (PLAZA 5.0)

Genes assigned to this bin (1):
- Cfa007669

MapMan bin: Photosynthesis > photophosphorylation > chlororespiration > NADH dehydrogenase-like (NDH) complex > assembly and maintenance > assembly factor (CRR7)
Identifier: 1.1.8.1.6.6
Parent bin: Photosynthesis > photophosphorylation > chlororespiration > NADH dehydrogenase-like (NDH) complex > assembly and maintenance
